Organism: Lysinibacillus sphaericus. Proteins placed by automatic annotation (unreviewed entries).

Sub-pathway: sirohydrochlorin from precorrin-2
Step 1 of 1: precorrin-2 dehydrogenase (EC 1.3.1.76). Genes: FC756_07675 (A0A4U2ZBI7)
  precorrin-2 + NAD(+) = sirohydrochlorin + NADH + 2 H(+) [RHEA:15613]

Pathway: siroheme biosynthesis (porphyrin-containing compound metabolism) in Lysinibacillus sphaericus.
